# Lipoic acid metabolism - Collimonas pratensis
KEGG pathway cpra00785
Organism: Collimonas pratensis (Prokaryotes > Bacteria > Betaproteobacteria > Collimonas)
Projected from a reference pathway through KEGG orthologs, so not all of it need apply to this organism.
Class: Metabolism > Metabolism of cofactors and vitamins

## Pyruvate oxidation, pyruvate => acetyl-CoA (module M00307, complete in this genome)
(1) Pyruvate + Thiamin diphosphate => 2-(alpha-Hydroxyethyl)thiamine diphosphate. Pyruvate + Thiamin diphosphate <=> 2-(alpha-Hydroxyethyl)thiamine diphosphate + CO2 (R00014, EC 1.2.4.1). Catalysed by pyruvate dehydrogenase E1 component: aceE (CPter91_4386).
(2) 2-(alpha-Hydroxyethyl)thiamine diphosphate + Enzyme N6-(lipoyl)lysine <=> [Dihydrolipoyllysine-residue acetyltransferase] S-acetyldihydrolipoyllysine + Thiamin diphosphate (R03270, EC 1.2.4.1). Catalysed by pyruvate dehydrogenase E1 component: aceE.
(3) [Dihydrolipoyllysine-residue acetyltransferase] S-acetyldihydrolipoyllysine => Acetyl-CoA + Enzyme N6-(dihydrolipoyl)lysine. Acetyl-CoA + Enzyme N6-(dihydrolipoyl)lysine <=> CoA + [Dihydrolipoyllysine-residue acetyltransferase] S-acetyldihydrolipoyllysine (R02569, EC 2.3.1.12). Catalysed by pyruvate dehydrogenase E2 component (dihydrolipoyllysine-residue acetyltransferase): aceF (CPter91_4385).
Alternative to steps 1-3: Pyruvate => Acetyl-CoA. Pyruvate + CoA + NAD+ <=> Acetyl-CoA + CO2 + NADH + H+ (R00209, EC 1.2.1.104). Catalysed by pyruvate dehydrogenase E1 component: aceE; dihydrolipoyl dehydrogenase: lpdA (CPter91_2296), lpdA (CPter91_4383); pyruvate dehydrogenase E2 component (dihydrolipoyllysine-residue acetyltransferase): aceF.
(4) Enzyme N6-(dihydrolipoyl)lysine <=> Enzyme N6-(lipoyl)lysine. Enzyme N6-(dihydrolipoyl)lysine + NAD+ <=> Enzyme N6-(lipoyl)lysine + NADH + H+ (R07618, EC 1.8.1.4). Catalysed by dihydrolipoyl dehydrogenase: lpdA.

## Lipoic acid biosynthesis, plants and bacteria, octanoyl-ACP => dihydrolipoyl-E2/H (module M00881, complete in this genome)
(1) Octanoyl-[acp] => [Lipoyl-carrier protein E2]-N6-octanoyl-L-lysine. Octanoyl-[acp] + Lipoyl-carrier protein E2 <=> [Lipoyl-carrier protein E2]-N6-octanoyl-L-lysine + Acyl-carrier protein (R12427, EC 2.3.1.181). Catalysed by lipoyl(octanoyl) transferase: lipB (CPter91_5228).
(2) [Lipoyl-carrier protein E2]-N6-octanoyl-L-lysine => Enzyme N6-(dihydrolipoyl)lysine. [Lipoyl-carrier protein E2]-N6-octanoyl-L-lysine + [Fe-S] cluster scaffold protein carrying a [4Fe-4S]2+ cluster + 2 S-Adenosyl-L-methionine + 2 Reduced [2Fe-2S] ferredoxin + 8 H+ <=> Enzyme N6-(dihydrolipoyl)lysine + [Fe-S] cluster scaffold protein + 2 Hydrogen sulfide + 4 Fe2+ + 2 L-Methionine + 2 5'-Deoxyadenosine + 2 Oxidized [2Fe-2S] ferredoxin (R12423, EC 2.8.1.8). Catalysed by lipoyl synthase: lipA (CPter91_5227).
(3) From the substrate of step 1: Octanoyl-[acp] => [Glycine cleavage system H]-N6-octanoyl-L-lysine. Octanoyl-[acp] + Glycine cleavage system H <=> [Glycine cleavage system H]-N6-octanoyl-L-lysine + Acyl-carrier protein (R12428, EC 2.3.1.181). Catalysed by lipoyl(octanoyl) transferase: lipB.
(4) [Glycine cleavage system H]-N6-octanoyl-L-lysine => Dihydrolipoylprotein. [Glycine cleavage system H]-N6-octanoyl-L-lysine + [Fe-S] cluster scaffold protein carrying a [4Fe-4S]2+ cluster + 2 S-Adenosyl-L-methionine + 2 Reduced [2Fe-2S] ferredoxin + 8 H+ <=> Dihydrolipoylprotein + [Fe-S] cluster scaffold protein + 2 Hydrogen sulfide + 4 Fe2+ + 2 L-Methionine + 2 5'-Deoxyadenosine + 2 Oxidized [2Fe-2S] ferredoxin (R12424, EC 2.8.1.8). Catalysed by lipoyl synthase: lipA.

## Glycine cleavage system (module M00621, complete in this genome)
(1) Glycine + Lipoylprotein <=> [Protein]-S8-aminomethyldihydrolipoyllysine + CO2 (R03425, EC 1.4.4.2). Catalysed by glycine cleavage system P protein (glycine dehydrogenase): gcvP (CPter91_2615).
(2) [Protein]-S8-aminomethyldihydrolipoyllysine + Tetrahydrofolate <=> Dihydrolipoylprotein + 5,10-Methylenetetrahydrofolate + Ammonia (R04125, EC 2.1.2.10). Catalysed by glycine cleavage system T protein (aminomethyltransferase): gcvT (CPter91_2616).
(3) Dihydrolipoylprotein <=> Lipoylprotein. Dihydrolipoylprotein + NAD+ <=> Lipoylprotein + NADH + H+ (R03815, EC 1.8.1.4). Catalysed by dihydrolipoyl dehydrogenase: lpdA.
(4) From the substrate of step 2: Glycine + Tetrahydrofolate => Ammonia + 5,10-Methylenetetrahydrofolate. Glycine + Tetrahydrofolate + NAD+ <=> 5,10-Methylenetetrahydrofolate + Ammonia + CO2 + NADH + H+ (R01221, EC 1.4.1.27). Catalysed by glycine cleavage system P protein (glycine dehydrogenase): gcvP; dihydrolipoyl dehydrogenase: lpdA; glycine cleavage system T protein (aminomethyltransferase): gcvT; glycine cleavage system H protein: gcvH (CPter91_2614).

## Further reactions
2-Oxoglutarate + Thiamin diphosphate => 3-Carboxy-1-hydroxypropyl-ThPP. 2-Oxoglutarate + Thiamin diphosphate <=> 3-Carboxy-1-hydroxypropyl-ThPP + CO2 (R00621, EC 1.2.4.2). Catalysed by 2-oxoglutarate dehydrogenase E1 component: sucA (CPter91_2293).
3-Carboxy-1-hydroxypropyl-ThPP + Enzyme N6-(lipoyl)lysine <=> [Dihydrolipoyllysine-residue succinyltransferase] S-succinyldihydrolipoyllysine + Thiamin diphosphate (R03316, EC 1.2.4.2). Catalysed by 2-oxoglutarate dehydrogenase E1 component: sucA.
[Dihydrolipoyllysine-residue succinyltransferase] S-glutaryldihydrolipoyllysine => Enzyme N6-(dihydrolipoyl)lysine + Glutaryl-CoA. Glutaryl-CoA + Enzyme N6-(dihydrolipoyl)lysine <=> CoA + [Dihydrolipoyllysine-residue succinyltransferase] S-glutaryldihydrolipoyllysine (R02571, EC 2.3.1.61). Catalysed by 2-oxoglutarate dehydrogenase E2 component (dihydrolipoamide succinyltransferase): sucB (CPter91_2295).
[Dihydrolipoyllysine-residue succinyltransferase] S-succinyldihydrolipoyllysine => Succinyl-CoA + Enzyme N6-(dihydrolipoyl)lysine. Succinyl-CoA + Enzyme N6-(dihydrolipoyl)lysine <=> CoA + [Dihydrolipoyllysine-residue succinyltransferase] S-succinyldihydrolipoyllysine (R02570, EC 2.3.1.61). Catalysed by 2-oxoglutarate dehydrogenase E2 component (dihydrolipoamide succinyltransferase): sucB.

## Modules complete in this genome
Glycine cleavage system (M00621)
Pyruvate oxidation, pyruvate => acetyl-CoA (M00307)
Lipoic acid biosynthesis, plants and bacteria, octanoyl-ACP => dihydrolipoyl-E2/H (M00881)
